Lipoprotein biosynthesis (N-acyl transfer) in Aurantiacibacter xanthus

Class: Protein modification. Proteins placed by automatic annotation (unreviewed entries).

Member: apolipoprotein N-acyltransferase (EC 2.3.1.269). Genes: lnt (D2V17_07510, A0A3A1P6I0)
  N-terminal S-1,2-diacyl-sn-glyceryl-L-cysteinyl-[lipoprotein] + a glycerophospholipid = N-acyl-S-1,2-diacyl-sn-glyceryl-L-cysteinyl-[lipoprotein] + a 2-acyl-sn-glycero-3-phospholipid + H(+) [RHEA:48228]
